RNA polymerase - Pandoraea thiooxydans
KEGG pathway ptx03020
Organism: Pandoraea thiooxydans (Prokaryotes > Bacteria > Betaproteobacteria > Pandoraea)
Derived from the reference map by orthology, which does not show that the pathway is active here.
Class: Genetic Information Processing > Transcription

Genes
- ABW99_18005: DNA-directed RNA polymerase subunit beta [K03043; EC 2.7.7.6]
- ABW99_18010: DNA-directed RNA polymerase subunit beta' [K03046; EC 2.7.7.6]
- ABW99_18165: DNA-directed RNA polymerase subunit alpha [K03040; EC 2.7.7.6]
- ABW99_02320: DNA-directed RNA polymerase subunit omega [K03060; EC 2.7.7.6]
